Clusters of the STRING functional association network
Organism: Paenibacillus lautus
Each line gives the genes, then the name.

OME92112.1, OME92113.1, OME92114.1, OME92115.1, OME92116.1, OME92117.1, OME92118.1 -> Mixed, incl. DJ-1/PfpI, and Two-component regulatory system
OME93947.1, OME93948.1, OME90374.1, OME90028.1, OME90029.1, OME90258.1, OME90259.1, OME90260.1, OME90261.1, OME89017.1, OME89018.1, OME89019.1, OME89023.1, OME89024.1, OME89025.1, OME89026.1, BK123_29190, OME89028.1 -> Mostly uncharacterized, incl. ABC-2 family transporter protein, and Enzyme activator activity
OME89017.1, OME89018.1, OME89019.1, OME89023.1, OME89024.1, OME89025.1, OME89026.1 -> Mixed, incl. ABC-2 family transporter protein, and Membrane component of ABC transporter, predicted
OME87733.1, RlmB, mrnC, cysS, OME87762.1 -> Mixed, incl. Ribonuclease III domain, and RNA 2-O ribose methyltransferase substrate binding
OME90374.1, OME90028.1, OME90029.1, OME90258.1, OME90259.1, OME90260.1, OME90261.1 -> Mixed, incl. Enzyme activator activity, and ABC-2 family transporter protein
OME95266.1, OME95267.1, OME95268.1, OME95269.1, OME95391.1, OME95270.1, OME95271.1, OME95272.1, OME95273.1, OME95274.1 -> Mixed, incl. MacB-like periplasmic core domain, and VanZ-like
OME95266.1, OME95267.1, OME95268.1, OME95269.1, OME95391.1 -> Mixed, incl. MacB-like periplasmic core domain, and VanZ-like
OME95270.1, OME95271.1, OME95272.1, OME95273.1, OME95274.1 -> Mixed, incl. Lysophospholipase activity, and Rhodanese Homology Domain
OME89757.1, OME89758.1, OME89760.1, OME89761.1, OME89762.1, OME89763.1, OME89764.1, OME89842.1, OME89843.1, OME89765.1, OME89767.1, OME89768.1, OME89769.1, OME89844.1, OME89770.1, OME89771.1 -> Mostly uncharacterized, incl. Lamin tail domain superfamily, and LamG-like jellyroll fold
OME89767.1, OME89768.1, OME89769.1, OME89844.1, OME89770.1, OME89771.1 -> Mixed, incl. Lamin tail domain superfamily, and LamG-like jellyroll fold
OME89757.1, OME89758.1, OME89760.1, OME89761.1, OME89762.1, OME89763.1 -> Mixed, incl. Integrin alpha, N-terminal, and Acid phosphatase homologues
OME90621.1, OME90622.1, OME90623.1, tadA, OME87002.1, RluF -> Mixed, incl. Citrate transporter, and Adenosine deaminase activity
OME96917.1, OME96918.1, OME96919.1, OME96920.1, OME96921.1, OME94911.1, OME94912.1, OME95167.1, OME95168.1, OME95169.1, OME95170.1, OME93923.1, OME93924.1, OME93925.1, OME93926.1, OME92857.1, OME92858.1, OME92962.1, OME92963.1, OME93046.1, OME93050.1, OME92047.1, OME92048.1, BK123_17625, OME91290.1, OME91674.1, OME91291.1, OME91342.1, OME91364.1, OME91365.1, OME91681.1, OME91366.1, OME91682.1, OME91683.1, OME91367.1, OME91368.1, OME91616.1, OME91617.1, OME91618.1, OME91657.1, OME91658.1, OME91659.1, OME91660.1, OME91661.1, OME90962.1, OME90984.1, OME90985.1, OME90362.1, OME90363.1, OME88520.1, OME88521.1, OME88522.1, OME88523.1, OME84936.1 -> Mixed, incl. Helix_turn_helix, Lux Regulon, and Signal transduction histidine kinase, subgroup 3, dimerisation and phosphoacceptor domain
OME94911.1, OME94912.1, OME95167.1, OME95168.1, OME95169.1, OME95170.1, OME93923.1, OME93924.1, OME93925.1, OME93926.1, OME92857.1, OME92858.1, OME92962.1, OME92963.1, OME93046.1, OME93050.1, OME92047.1, OME92048.1, BK123_17625, OME91290.1, OME91674.1, OME91291.1, OME91616.1, OME91617.1, OME91618.1, OME91657.1, OME91658.1, OME90962.1, OME90984.1, OME90985.1, OME90362.1, OME90363.1, OME88520.1, OME88521.1, OME88522.1, OME88523.1 -> Helix_turn_helix, Lux Regulon, and Signal transduction histidine kinase, subgroup 3, dimerisation and phosphoacceptor domain
OME94911.1, OME94912.1, OME93923.1, OME93924.1, OME93925.1, OME93926.1, OME92857.1, OME92858.1, OME92962.1, OME92963.1, OME92047.1, OME92048.1, BK123_17625, OME91290.1, OME91674.1, OME91291.1, OME91616.1, OME91617.1, OME91618.1, OME91657.1, OME91658.1, OME90962.1, OME90984.1, OME90985.1, OME90362.1, OME90363.1, OME88520.1, OME88521.1, OME88522.1, OME88523.1 -> Signal transduction histidine kinase, subgroup 3, dimerisation and phosphoacceptor domain, and Helix_turn_helix, Lux Regulon
OME94911.1, OME94912.1, OME93923.1, OME93924.1, OME93925.1, OME93926.1, OME92857.1, OME92858.1, OME92962.1, OME92963.1, OME92047.1, OME92048.1, OME91657.1, OME91658.1, OME90962.1, OME90984.1, OME90985.1, OME90362.1, OME90363.1, OME88520.1, OME88521.1, OME88522.1, OME88523.1 -> Histidine kinase, and Helix_turn_helix, Lux Regulon
OME94911.1, OME94912.1, OME92962.1, OME92963.1, OME92047.1, OME92048.1, OME91657.1, OME91658.1, OME90962.1, OME90984.1, OME90985.1, OME90362.1, OME90363.1 -> Histidine kinase, and Helix_turn_helix, Lux Regulon
OME91657.1, OME91658.1, OME90962.1, OME90984.1, OME90985.1, OME90362.1, OME90363.1 -> Histidine kinase, and Helix_turn_helix, Lux Regulon
YidD, OME89584.1, OME87645.1, OME87647.1, OME87648.1, Noc, rsmG, mnmG, mnmE, OME87653.1, rnpA -> Mixed, incl. ParB/Sulfiredoxin, and K homology domain-like, alpha/beta
OME93923.1, OME93924.1, OME93925.1, OME93926.1, OME92857.1, OME92858.1 -> Histidine kinase, and Helix_turn_helix, Lux Regulon
YidD, rsmG, mnmG, mnmE, rnpA -> Mixed, incl. MnmG, N-terminal domain, and Protein carrier chaperone
OME96917.1, OME96918.1, OME96919.1, OME96920.1, OME96921.1, OME91342.1, OME91364.1, OME91365.1, OME91681.1, OME91366.1, OME91682.1, OME91683.1, OME91367.1, OME91368.1, OME91659.1, OME91660.1, OME91661.1, OME84936.1 -> Mixed, incl. ABC-2 transporter, and ABC-2 type transporter
OME91364.1, OME91365.1, OME91681.1, OME91366.1, OME91682.1, OME91683.1, OME91367.1, OME91368.1, OME91659.1, OME91660.1, OME91661.1 -> Mixed, incl. ABC-2 transporter, and Lactose permease-like
OME91364.1, OME91365.1, OME91681.1, OME91366.1, OME91682.1 -> ABC-2 family transporter protein, and Histidine kinase
OME96917.1, OME96918.1, OME96919.1, OME96920.1, OME96921.1 -> ABC-2 type transporter, and Daunorubicin resistance ABC transporter ATP-binding subunit DrrA
OME96087.1, OME96088.1, OME96856.1, OME96857.1, OME96858.1, OME96859.1, OME96860.1, OME95209.1, OME93872.1, OME93873.1, OME93874.1, OME93875.1, OME93876.1, OME93877.1, OME93878.1, OME93879.1, OME93075.1, OME90361.1, OME90364.1, OME90365.1, OME90366.1, OME90367.1, OME90368.1 -> Mixed, incl. PspA/IM30, and Band 7/SPFH domain superfamily
OME96087.1, OME96088.1, OME95209.1, OME93872.1, OME93873.1, OME93874.1, OME93875.1, OME93876.1, OME93877.1, OME93878.1, OME93879.1, OME93075.1, OME90361.1, OME90364.1, OME90365.1, OME90366.1, OME90367.1, OME90368.1 -> Mixed, incl. PspA/IM30, and Band 7/SPFH domain superfamily
OME96087.1, OME96088.1, OME95209.1, OME93075.1, OME90361.1, OME90364.1, OME90365.1, OME90366.1, OME90367.1, OME90368.1 -> Mixed, incl. PspA/IM30, and Cell wall-active antibiotics response 4TMS YvqF
OME90364.1, OME90365.1, OME90366.1, OME90367.1, OME90368.1 -> PspA/IM30, and Cell wall-active antibiotics response 4TMS YvqF
OME93872.1, OME93873.1, OME93874.1, OME93875.1, OME93876.1 -> Mixed, incl. HSP20-like chaperone, and SPFH domain, YdjI-like
OME96856.1, OME96857.1, OME96858.1, OME96859.1, OME96860.1 -> Mixed, incl. NADPH dehydrogenase YqjM-like, and Protein of unknown function DUF350
OME96975.1, OME96401.1, OME96402.1, OME96403.1, OME96404.1, OME96405.1, NarH, OME96407.1, OME96408.1, OME96409.1, OME96976.1, OME96410.1, OME96411.1, OME96412.1, OME96413.1, OME96461.1, OME96462.1, OME96463.1, hmp, OME96476.1, OME96477.1, OME96478.1, OME96479.1, OME96480.1, OME96481.1, OME96483.1, OME96760.1, OME96761.1, OME97008.1, OME96861.1, OME96862.1, OME96879.1, OME96880.1, OME96881.1, OME92798.1, OME92883.1, OME91959.1, OME91960.1, OME92092.1, OME91426.1, OME91543.1, mobA, moaA, OME91563.1, OME90875.1, ModB, OME89971.1, OME90182.1, moaC, OME89470.1, hcp, OME89202.1, OME89203.1, OME88591.1, OME88592.1, OME88593.1, OME88594.1 -> Mixed, incl. Nitrate metabolic process, and Prosthetic group metabolic process
OME96975.1, OME96401.1, OME96402.1, OME96403.1, OME96404.1, OME96405.1, NarH, OME96407.1, OME96408.1, OME96409.1, OME96976.1, OME96410.1, OME96411.1, OME96412.1, OME96413.1, hmp, OME96476.1, OME96477.1, OME96478.1, OME96479.1, OME96480.1, OME96481.1, OME96760.1, OME96761.1, OME97008.1, OME96861.1, OME96862.1, OME92798.1, OME92883.1, OME92092.1, OME91426.1, OME91543.1, mobA, moaA, OME91563.1, OME90875.1, ModB, OME89971.1, OME90182.1, moaC, OME89470.1, hcp, OME88591.1, OME88592.1, OME88593.1, OME88594.1 -> Mixed, incl. Nitrate metabolic process, and Prosthetic group metabolic process
OME96975.1, OME96401.1, OME96402.1, OME96403.1, OME96404.1, OME96405.1, NarH, OME96407.1, OME96408.1, OME96409.1, OME96976.1, OME96410.1, OME96411.1, OME96412.1, OME96413.1, OME97008.1, OME96861.1, OME96862.1, OME92798.1, OME91543.1, mobA, moaA, OME91563.1, OME90875.1, ModB, OME89971.1, OME90182.1, moaC, OME89470.1 -> Mixed, incl. Prosthetic group metabolic process, and Anaerobic respiration
OME96975.1, OME96401.1, OME96402.1, OME96403.1, OME96404.1, OME96405.1, NarH, OME96407.1, OME96408.1, OME96409.1, OME96976.1, OME96410.1, OME96411.1, OME96412.1, OME96413.1 -> Mixed, incl. Nitrate metabolic process, and Response to starvation
OME96405.1, NarH, OME96407.1, OME96408.1, OME96409.1, OME96976.1, OME96410.1, OME96411.1, OME96412.1, OME96413.1 -> Mixed, incl. Nitrate reductase complex, and TorD-like superfamily
OME96405.1, NarH, OME96407.1, OME96408.1, OME96411.1 -> Nitrate reductase complex, and TorD-like superfamily
OME96975.1, OME96401.1, OME96402.1, OME96403.1, OME96404.1 -> Mixed, incl. Response to starvation, and Oxidoreductase family, NAD-binding Rossmann fold
OME97008.1, OME96861.1, OME96862.1, mobA, moaA, OME90875.1, ModB, OME89971.1, OME90182.1, moaC, OME89470.1 -> Prosthetic group metabolic process, and Molybdenum
OME96861.1, OME96862.1, mobA, moaA, OME90182.1, moaC -> Prosthetic group metabolic process
